Pyrimidine metabolism in Actinomyces coleocanis DSM 15436
Subsystem of EMBL GEMs Actinomyces coleocanis DSM 15436, a genome-scale metabolic model of Actinomyces coleocanis DSM 15436. It holds 4 reactions and 2 genes.
The model file names no subsystems; reactions are grouped by the subsystem or pathway that their identifiers have in BiGG, VMH, KEGG or MetaCyc, so a group may be only a fragment of its pathway.

reaction | equation | compartment | EC | gene rule | PMID
DCMP deaminase | DCMP + H+ + H2O <=> DUMP + Ammonium | cytosol | 3.5.4.12 | - | -
DCTP deaminase | CTP + H+ + H2O => Ammonium + UTP | cytosol | 3.5.4.13 | WP_006547297.1 | -
ITP:cytidine 5'-phosphotransferase | Cytidine + ITP => CMP + H+ + IDP | cytosol | 2.7.1.48 | WP_006546264.1 | -
Uridine kinase (ITP:Uridine) | ITP + Uridine => H+ + IDP + UMP | cytosol | 2.7.1.48 | WP_006546264.1 | -